A KEGG organism pathway
Organism: Balaenoptera musculus (blue whale) (Eukaryotes > Animals > Mammals > Artiodactyla)
Projected from a reference pathway through KEGG orthologs, so not all of it need apply to this organism.

## Interactions and regulation (reference wiring, genes placed by orthology)
  beta-D-Fructose 2,6-bisphosphate activates PFKL/PFKM/PFKP.
  beta-D-Fructose 2,6-bisphosphate inhibits FBP1/FBP2.
  HNF4A induces expression of G6PC2 group (G6PC2, G6PC3, G6PC1, 118894052 [G6PC]) and PCK1/PCK2.
  LEP activates LEPR.
  MAP3K7 activates PRKAA1 group (PRKAA1, PRKAA2, PRKAB2, PRKAB1, PRKAG3, PRKAG2, PRKAG1) by phosphorylation.
  PRKAA1 group inhibits ELAVL1.
  PRKAA1 group activates PFKFB1 group (PFKFB1, PFKFB2, PFKFB3, PFKFB4), EEF2K, PPARGC1A, MLYCD and the complex of TSC1 + TSC2 by phosphorylation.
  PRKAA1 group inhibits CRTC2, GYS1/GYS2, LIPE, HMGCR, 118906860 [ACACB], ACACA, MTOR/RPTOR/AKT1S1, TBC1D1 and CFTR by phosphorylation.
  PRKAA1 group indirectly activates 118900697 [CD36]/118901172 [CD36].
  PRKAA1 group indirectly inhibits SREBF1.
  CRTC2 induces expression of PCK1/PCK2 and PPARGC1A.
  EEF2K inhibits EEF2.
  ELAVL1 activates CCND1 and CCNA2/CCNA1.
  PPARGC1A changes state to PPARGC1A.
  PPARGC1A induces expression of SLC2A4.
  TBC1D1 inhibits RAB2A group (RAB2A, RAB8A, RAB10, RAB11B, RAB14, 118890429 [RAB2A]).
  RAB2A group activates SLC2A4.
  SREBF1 induces expression of FASN, ACACA and SCD/SCD5.
  The complex of TSC1 + TSC2 inhibits RHEB.
  RHEB activates MTOR/RPTOR/AKT1S1.
  MTOR/RPTOR/AKT1S1 activates RPS6KB2/RPS6KB1 and PPARG.
  MTOR/RPTOR/AKT1S1 inhibits EIF4EBP1 and ULK1.
  CREB1 group (CREB1, CREB3L4, CREB3L1, CREB3L3, CREB3L2, CREB3, CREB5) binds CRTC2.
  ADIPOQ activates ADIPOR1 group (ADIPOR1, ADIPOR2, 118888575 [ADIPOR], 118890467 [ADIPOR]).
  ADIPOR1 group indirectly activates Calcium cation.
  Calcium cation activates CAMKK2.
  CAMKK2 activates PRKAA1 group by phosphorylation.
  ADRA1A indirectly activates PRKAA1 group.
  The complex of STRADA/STRADB + CAB39/CAB39L + STK11 activates PRKAA1 group by phosphorylation.
  NAD+ activates SIRT1.
  FOXO1/FOXO3 changes state to FOXO1/FOXO3.
  CIDEA inhibits PRKAA1 group.
  Malonyl-CoA inhibits CPT1A/CPT1B/CPT1C.
  IGF1 activates IGF1R.
  IGF1R activates IRS1 group (IRS1, IRS2, IRS4, 118881371 [IRS3]).
  IRS1 group activates PIK3CD group (PIK3CD, PIK3CA, PIK3CB, PIK3R1, PIK3R2, 118901944 [PIK3R1_2_3]).
  PIK3CD group activates Phosphatidylinositol-3,4,5-trisphosphate.
  Phosphatidylinositol-3,4,5-trisphosphate activates PDPK1.
  PDPK1 activates AKT2/AKT3/AKT1 by phosphorylation.
  AKT2/AKT3/AKT1 inhibits the complex of TSC1 + TSC2.
  INS activates INSR.
  INSR activates IRS1 group.

## Genes
  MAP3K7 (118905068): mitogen-activated protein kinase kinase kinase 7 isoform X1 [K04427; EC 2.7.11.25]
  STK11 (118892403): serine/threonine-protein kinase STK11 isoform X1 [K07298; EC 2.7.11.1]
  CAB39 (118897728): calcium-binding protein 39 isoform X1 [K08272]
  CAB39L (118884031): calcium-binding protein 39-like [K08272]
  STRADA (118886821): STE20-related kinase adapter protein alpha isoform X1 [K08271]
  STRADB (118897932): STE20-related kinase adapter protein beta isoform X1 [K17532]
  LEP (118900861): leptin [K05424]
  LEPR (118905414): leptin receptor isoform X1 [K05062]
  CAMKK2 (118906968): calcium/calmodulin-dependent protein kinase kinase 2 isoform X1 [K07359; EC 2.7.11.17]
  ADRA1A (118897519): alpha-1A adrenergic receptor isoform X1 [K04135]
  ADIPOQ (118894399): adiponectin [K07296]
  ADIPOR1 (118892379): adiponectin receptor protein 1 isoform X1 [K07297]
  118888575: adiponectin receptor [K07297]
  ADIPOR2 (118902439): adiponectin receptor protein 2 isoform X1 [K07297]
  118890467: adiponectin receptor [K07297]
  PRKAA1 (118893106): 5'-AMP-activated protein kinase catalytic subunit alpha-1 isoform X1 [K07198; EC 2.7.11.31]
  PRKAA2 (118890034): 5'-AMP-activated protein kinase catalytic subunit alpha-2 isoform X1 [K07198; EC 2.7.11.31]
  PRKAB2 (118898524): 5'-AMP-activated protein kinase subunit beta-2 [K07199]
  PRKAB1 (118906832): 5'-AMP-activated protein kinase subunit beta-1 [K07199]
  PRKAG3 (118898407): 5'-AMP-activated protein kinase subunit gamma-3 isoform X1 [K07200]
  PRKAG2 (118900839): 5'-AMP-activated protein kinase subunit gamma-2 isoform X1 [K07200]
  PRKAG1 (118902461): 5'-AMP-activated protein kinase subunit gamma-1 isoform X1 [K07200]
  PFKFB1 (118888228): 6-phosphofructo-2-kinase/fructose-2, 6-bisphosphatase 1 isoform X1 [K19028; EC 2.7.1.105, 3.1.3.46]
  PFKFB2 (118882522): 6-phosphofructo-2-kinase/fructose-2, 6-bisphosphatase 2 isoform X1 [K19029; EC 2.7.1.105, 3.1.3.46]
  PFKFB3 (118889609): 6-phosphofructo-2-kinase/fructose-2, 6-bisphosphatase 3 isoform X1 [K01103; EC 2.7.1.105, 3.1.3.46]
  PFKFB4 (118903375): 6-phosphofructo-2-kinase/fructose-2, 6-bisphosphatase 4 isoform X1 [K19030; EC 2.7.1.105, 3.1.3.46]
  FBP1 (118896768): fructose-1,6-bisphosphatase 1 isoform X1 [K03841; EC 3.1.3.11]
  FBP2 (118897362): fructose-1,6-bisphosphatase isozyme 2 [K03841; EC 3.1.3.11]
  PFKL (118894644): ATP-dependent 6-phosphofructokinase, liver type isoform X1 [K00850; EC 2.7.1.11]
  PFKM (118901792): ATP-dependent 6-phosphofructokinase, muscle type [K00850; EC 2.7.1.11]
  PFKP (118889002): ATP-dependent 6-phosphofructokinase, platelet type [K00850; EC 2.7.1.11]
  HNF4A (118881030): hepatocyte nuclear factor 4-alpha isoform X1 [K07292]
  G6PC2 (118898470): glucose-6-phosphatase 2 isoform X1 [K01084; EC 3.1.3.9]
  G6PC3 (118886111): glucose-6-phosphatase 3 isoform X1 [K01084; EC 3.1.3.9]
  G6PC1 (118887159): glucose-6-phosphatase isoform X1 [K01084; EC 3.1.3.9]
  118894052: LOW QUALITY PROTEIN: glucose-6-phosphatase 3-like [K01084; EC 3.1.3.9]
  PCK1 (118881863): phosphoenolpyruvate carboxykinase, cytosolic [GTP] [K01596; EC 4.1.1.32]
  PCK2 (118890676): phosphoenolpyruvate carboxykinase [GTP], mitochondrial [K01596; EC 4.1.1.32]
  CRTC2 (118906201): CREB-regulated transcription coactivator 2 isoform X1 [K16333]
  CREB1 (118898344): cyclic AMP-responsive element-binding protein 1 isoform X1 [K05870]
  CREB3L4 (118898110): cyclic AMP-responsive element-binding protein 3-like protein 4 isoform X1 [K09048]
  CREB3L1 (118898829): cyclic AMP-responsive element-binding protein 3-like protein 1 isoform X1 [K09048]
  CREB3L3 (118893647): cyclic AMP-responsive element-binding protein 3-like protein 3 [K09048]
  CREB3L2 (118900696): cyclic AMP-responsive element-binding protein 3-like protein 2 [K09048]
  CREB3 (118896763): cyclic AMP-responsive element-binding protein 3 isoform X1 [K09048]
  CREB5 (118900738): cyclic AMP-responsive element-binding protein 5 isoform X1 [K09047]
  PPARGC1A (118895621): peroxisome proliferator-activated receptor gamma coactivator 1-alpha isoform X1 [K07202]
  ELAVL1 (118892333): ELAV-like protein 1 [K13088]
  CCND1 (118898958): G1/S-specific cyclin-D1 [K04503]
  CCNA2 (118895372): cyclin-A2 [K06627]
  CCNA1 (118884235): LOW QUALITY PROTEIN: cyclin-A1 [K06627]
  EEF2K (118880951): LOW QUALITY PROTEIN: eukaryotic elongation factor 2 kinase [K08292; EC 2.7.11.20]
  EEF2 (118891919): elongation factor 2 [K03234]
  FOXO1 (118884195): forkhead box protein O1 [K07201]
  FOXO3 (118905129): forkhead box protein O3 isoform X1 [K09408]
  SIRT1 (118882663): NAD-dependent protein deacetylase sirtuin-1 isoform X1 [K11411; EC 2.3.1.286]
  SLC2A4 (118886981): solute carrier family 2, facilitated glucose transporter member 4 isoform X1 [K07191]
  GYS1 (118884924): glycogen [starch] synthase, muscle [K00693; EC 2.4.1.11]
  GYS2 (118901850): glycogen [starch] synthase, liver isoform X1 [K00693; EC 2.4.1.11]
  LIPE (118885038): hormone-sensitive lipase isoform X1 [K07188; EC 3.1.1.79]
  HMGCR (118892135): 3-hydroxy-3-methylglutaryl-Coenzyme A reductase [K00021; EC 1.1.1.34]
  SREBF1 (118887057): sterol regulatory element-binding protein 1 isoform X1 [K07197]
  FASN (118886381): fatty acid synthase [K00665; EC 2.3.1.85]
  ACACA (118886187): acetyl-CoA carboxylase 1 isoform X1 [K11262; EC 6.4.1.2, 6.3.4.14, 2.1.3.15]
  SCD (118882565): acyl-CoA desaturase [K00507; EC 1.14.19.1]
  SCD5 (118895798): stearoyl-CoA desaturase 5 [K00507; EC 1.14.19.1]
  118906860: acetyl-CoA carboxylase 2 isoform X1 [K01946; EC 6.4.1.2, 6.3.4.14, 2.1.3.15]
  MLYCD (118884525): malonyl-CoA decarboxylase, mitochondrial [K01578; EC 4.1.1.9]
  CPT1A (118898953): carnitine O-palmitoyltransferase 1, liver isoform [K08765; EC 2.3.1.21]
  CPT1B (118902112): carnitine O-palmitoyltransferase 1, muscle isoform isoform X1 [K19523; EC 2.3.1.21]
  CPT1C (118884994): carnitine O-palmitoyltransferase 1, brain isoform isoform X1 [K19524; EC 2.3.1.21]
  CIDEA (118880124): cell death activator CIDE-A isoform X1 [K25893]
  PPP2CA (118892240): serine/threonine-protein phosphatase 2A catalytic subunit alpha isoform [K04382; EC 3.1.3.16]
  PPP2CB (118887909): serine/threonine-protein phosphatase 2A catalytic subunit beta isoform [K04382; EC 3.1.3.16]
  118888619: serine/threonine-protein phosphatase 2A catalytic subunit beta isoform-like [K04382; EC 3.1.3.16]
  PPP2R1A (118885093): serine/threonine-protein phosphatase 2A 65 kDa regulatory subunit A alpha isoform [K03456]
  PPP2R1B (118899952): serine/threonine-protein phosphatase 2A 65 kDa regulatory subunit A beta isoform isoform X1 [K03456]
  118886659: LOW QUALITY PROTEIN: serine/threonine-protein phosphatase 2A 55 kDa regulatory subunit B beta isoform-like [K04354]
  PPP2R2B (118893486): serine/threonine-protein phosphatase 2A 55 kDa regulatory subunit B beta isoform isoform X1 [K04354]
  PPP2R2C (118895412): protein phosphatase 2, regulatory subunit B, gamma isoform X1 [K04354]
  PPP2R2D (118883039): serine/threonine-protein phosphatase 2A 55 kDa regulatory subunit B delta isoform isoform X1 [K04354]
  PPP2R2A (118896575): serine/threonine-protein phosphatase 2A 55 kDa regulatory subunit B alpha isoform isoform X1 [K04354]
  118906324: LOW QUALITY PROTEIN: serine/threonine-protein phosphatase 2A regulatory subunit B'' subunit gamma-like [K11583]
  PPP2R3A (118894234): serine/threonine-protein phosphatase 2A regulatory subunit B'' subunit alpha isoform X1 [K11583]
  PPP2R3C (118890272): serine/threonine-protein phosphatase 2A regulatory subunit B'' subunit gamma isoform X1 [K11583]
  PPP2R3B (118888640): serine/threonine-protein phosphatase 2A regulatory subunit B'' subunit beta isoform X1 [K11583]
  PPP2R5D (118904165): serine/threonine-protein phosphatase 2A 56 kDa regulatory subunit delta isoform [K11584]
  PPP2R5B (118899903): serine/threonine-protein phosphatase 2A 56 kDa regulatory subunit beta isoform isoform X1 [K11584]
  PPP2R5C (118888336): serine/threonine-protein phosphatase 2A 56 kDa regulatory subunit gamma isoform isoform X1 [K11584]
  PPP2R5E (118890079): serine/threonine-protein phosphatase 2A 56 kDa regulatory subunit epsilon isoform isoform X1 [K11584]
  118884194: LOW QUALITY PROTEIN: serine/threonine-protein phosphatase 2A 56 kDa regulatory subunit epsilon isoform-like [K11584]
  PPP2R5A (118890818): serine/threonine-protein phosphatase 2A 56 kDa regulatory subunit alpha isoform [K11584]
  TBC1D1 (118895545): TBC1 domain family member 1 isoform X1 [K18341]
  RAB2A (118883246): ras-related protein Rab-2A isoform X1 [K07877]
  118890429: ras-related protein Rab-2A-like isoform X1 [K07877]
  RAB8A (118893304): ras-related protein Rab-8A [K07901]
  RAB10 (118905885): ras-related protein Rab-10 isoform X1 [K07903]
  RAB11B (118893400): ras-related protein Rab-11B [K07905]
  RAB14 (118896751): ras-related protein Rab-14 [K07881]
  CFTR (118901296): cystic fibrosis transmembrane conductance regulator isoform X1 [K05031; EC 5.6.1.6]
  118900697: platelet glycoprotein 4 [K06259]
  118901172: platelet glycoprotein 4-like [K06259]
  IGF1 (118901824): insulin-like growth factor I isoform X1 [K05459]
  IGF1R (118890679): insulin-like growth factor 1 receptor isoform X1 [K05087; EC 2.7.10.1]
  INS (118899337): insulin [K04526]
  INSR (118892062): insulin receptor isoform X1 [K04527; EC 2.7.10.1]
  IRS1 (118897871): insulin receptor substrate 1 [K16172]
  IRS2 (118883967): insulin receptor substrate 2 [K07187]
  118881371: insulin receptor substrate 3 [K17445]
  IRS4 (118888242): insulin receptor substrate 4 [K17446]
  PIK3CD (118892181): phosphatidylinositol 4,5-bisphosphate 3-kinase catalytic subunit delta isoform isoform X1 [K00922; EC 2.7.1.153]
  PIK3CA (118894592): LOW QUALITY PROTEIN: phosphatidylinositol 4,5-bisphosphate 3-kinase catalytic subunit alpha isoform [K00922; EC 2.7.1.153]
  PIK3CB (118894671): phosphatidylinositol 4,5-bisphosphate 3-kinase catalytic subunit beta isoform isoform X1 [K00922; EC 2.7.1.153]
  PIK3R1 (118891709): phosphatidylinositol 3-kinase regulatory subunit alpha isoform X1 [K02649]
  PIK3R2 (118892996): phosphatidylinositol 3-kinase regulatory subunit beta isoform X1 [K02649]
  118901944: phosphatidylinositol 3-kinase regulatory subunit gamma [K02649]
  PDPK1 (118880851): LOW QUALITY PROTEIN: 3-phosphoinositide-dependent protein kinase 1 [K06276; EC 2.7.11.1]
  AKT2 (118884787): RAC-beta serine/threonine-protein kinase isoform X1 [K04456; EC 2.7.11.1]
  AKT3 (118900614): RAC-gamma serine/threonine-protein kinase isoform X1 [K04456; EC 2.7.11.1]
  AKT1 (118890216): RAC-alpha serine/threonine-protein kinase isoform X1 [K04456; EC 2.7.11.1]
  TSC2 (118880802): tuberin isoform X1 [K07207]
  TSC1 (118896887): hamartin isoform X1 [K07206]
  RHEB (118900608): GTP-binding protein Rheb [K07208]
  MTOR (118889583): LOW QUALITY PROTEIN: serine/threonine-protein kinase mTOR [K07203; EC 2.7.11.1]
  RPTOR (118886692): regulatory-associated protein of mTOR isoform X1 [K07204]
  AKT1S1 (118885041): proline-rich AKT1 substrate 1 isoform X1 [K16184]
  RPS6KB2 (118898758): ribosomal protein S6 kinase beta-2 isoform X1 [K04688; EC 2.7.11.1]
  RPS6KB1 (118886231): ribosomal protein S6 kinase beta-1 isoform X1 [K04688; EC 2.7.11.1]
  EIF4EBP1 (118887997): eukaryotic translation initiation factor 4E-binding protein 1 [K07205]
  PPARG (118903688): peroxisome proliferator-activated receptor gamma isoform X1 [K08530]
  ULK1 (118906757): serine/threonine-protein kinase ULK1 isoform X1 [K21357; EC 2.7.11.1]

## Compounds on the reference map, across all species
NAD+; ADP; AMP; Pyruvate; Acetyl-CoA; D-Glucose; Acyl-CoA; Calcium cation; Malonyl-CoA; D-Fructose 6-phosphate; Fatty acid; D-Fructose 1,6-bisphosphate; Quercetin; beta-D-Fructose 2,6-bisphosphate; alpha-D-Glucose 6-phosphate; Cl-; Berberine; beta-D-Glucose 6-phosphate; 1-(5'-Phosphoribosyl)-5-amino-4-imidazolecarboxamide; Phosphatidylinositol-3,4,5-trisphosphate; Metformin; Epigallocatechin gallate

The pathway described above: AMPK signaling pathway - Balaenoptera musculus (blue whale)
KEGG pathway bmus04152
Class: Environmental Information Processing > Signal transduction

AMP-activated protein kinase (AMPK) is a serine threonine kinase that is highly conserved through evolution. AMPK system acts as a sensor of cellular energy status. It is activated by increases in the cellular AMP:ATP ratio caused by metabolic stresses that either interfere with ATP production (eg, deprivation for glucose or oxygen) or that accelerate ATP consumption (eg, muscle contraction). Several upstream kinases, including liver kinase B1 (LKB1), calcium/calmodulin kinase kinase-beta (CaMKK beta), and TGF-beta-activated kinase-1 (TAK-1), can activate AMPK by phosphorylating a threonine residue on its catalytic alpha-subunit. Once activated, AMPK leads to a concomitant inhibition of energy-consuming biosynthetic pathways, such as protein, fatty acid and glycogen synthesis, and activation of ATP-producing catabolic pathways, such as fatty acid oxidation and glycolysis.

## Related pathways
  Glycolysis / Gluconeogenesis; Fatty acid biosynthesis; Starch and sucrose metabolism; Biosynthesis of unsaturated fatty acids; Cell cycle; Autophagy - animal; mTOR signaling pathway; PI3K-Akt signaling pathway; Insulin signaling pathway; Adipocytokine signaling pathway
